Pathway: Phosphonate and phosphinate metabolism - Kosakonia oryzendophytica
KEGG pathway koo00440
Organism: Kosakonia oryzendophytica (Prokaryotes > Bacteria > Enterobacteria > Kosakonia)
Projected from a reference pathway through KEGG orthologs, so not all of it need apply to this organism.
Only part of this genome's gene assignments is listed here.
Class: Metabolism > Metabolism of other amino acids

[Reactions]
- Methylphosphonate => alpha-D-Ribose 1-methylphosphonate 5-triphosphate. ATP + Methylphosphonate <=> alpha-D-Ribose 1-methylphosphonate 5-triphosphate + Adenine (R10185, EC 2.7.8.37). Catalysed by alpha-D-ribose 1-methylphosphonate 5-triphosphate synthase subunit PhnL: phnL (O9K67_22610); alpha-D-ribose 1-methylphosphonate 5-triphosphate synthase subunit PhnH: phnH (O9K67_22590); alpha-D-ribose 1-methylphosphonate 5-triphosphate synthase subunit PhnG: phnG (O9K67_22585).
- alpha-D-Ribose 1-methylphosphonate 5-triphosphate => alpha-D-Ribose 1-methylphosphonate 5-phosphate. alpha-D-Ribose 1-methylphosphonate 5-triphosphate + H2O <=> alpha-D-Ribose 1-methylphosphonate 5-phosphate + Diphosphate (R10186, EC 3.6.1.63). Catalysed by alpha-D-ribose 1-methylphosphonate 5-triphosphate diphosphatase: phnM (O9K67_22615).
- alpha-D-Ribose 1,2-cyclic phosphate 5-phosphate => D-Ribose 1,5-bisphosphate. alpha-D-Ribose 1,2-cyclic phosphate 5-phosphate + H2O <=> D-Ribose 1,5-bisphosphate (R10205, EC 3.1.4.55). Catalysed by phosphoribosyl 1,2-cyclic phosphate phosphodiesterase: phnP (O9K67_22625).
